Organism: Homo sapiens

Components:
1. FAM171A2 (Protein FAM171A2, UniProt A8MVW0)
2. SDC3 (Syndecan-3, UniProt O75056)
3. EFNB2 (Ephrin-B2, UniProt P52799)
4. EPHB3 (Ephrin type-B receptor 3, UniProt P54753)
5. DIP2A (Disco-interacting protein 2 homolog A, UniProt Q14689)
6. RADIL (Ras-associating and dilute domain-containing protein, UniProt Q96JH8)
7. DIP2B (Disco-interacting protein 2 homolog B, UniProt Q9P265)

hu.MAP: huMAP3_08098.1
Evidence: machine learning method evidence used in automatic assertion (ECO:0008004)

Complex: Predicted complex DIP2A-DIP2B-EFNB2-EPHB3 and others
Complex Portal accession: CPX-15526